AMP biosynthesis via salvage pathway in Roseovarius litorisediminis

Class: Purine metabolism. Proteins placed by automatic annotation (unreviewed entries).

Sub-pathway: AMP from ADP
Step 1 of 1: adenylate kinase (EC 2.7.4.3). Genes: adk_2 (PEL8287_02898, A0A1Y5T337), adk_1 (PEL8287_02694, A0A1Y5T359)
  AMP + ATP = 2 ADP [RHEA:12973]

Sub-pathway: AMP from adenine
Step 1 of 1: adenine phosphoribosyltransferase (EC 2.4.2.7). Genes: apt (PEL8287_02527, A0A1Y5SZH7)
  AMP + diphosphate = 5-phospho-alpha-D-ribose 1-diphosphate + adenine [RHEA:16609]
